Fatty acid beta-oxidation in Phytohabitans rumicis

Class: Lipid metabolism. Proteins placed by automatic annotation (unreviewed entries).

Member: long-chain-acyl-CoA dehydrogenase (EC 1.3.8.8); medium-chain acyl-CoA dehydrogenase (EC 1.3.8.7). Genes: Prum_057190 (A0A6V8LDH2)
  a long-chain 2,3-saturated fatty acyl-CoA + oxidized [electron-transfer flavoprotein] + H(+) = a long-chain (2E)-enoyl-CoA + reduced [electron-transfer flavoprotein] [RHEA:17721]
  a medium-chain 2,3-saturated fatty acyl-CoA + oxidized [electron-transfer flavoprotein] + H(+) = a medium-chain (2E)-enoyl-CoA + reduced [electron-transfer flavoprotein] [RHEA:14477]
  a 2,3-saturated acyl-CoA + A = a 2,3-dehydroacyl-CoA + AH2 [RHEA:48608]
Member: 3-hydroxyacyl-CoA dehydrogenase (EC 1.1.1.35). Genes: Prum_024060 (A0A6V8KY64)
  a (3S)-3-hydroxyacyl-CoA + NAD(+) = a 3-oxoacyl-CoA + NADH + H(+) [RHEA:22432]
